676773044 targets
Sisymbrium irio, PlantRegMap

Method: promoter motif matches that lie in conserved elements or pass the FunTFBS conservation filter

Targets with a functional binding site (FunTFBS) (27):
676710060, 676710088, 676711614, 676721038, 676723248, 676724534, 676735096, 676735632, 676738624, 676739356, 676744836, 676745972, 676750096, 676754746, 676754952, 676757620, 676759324, 676761510, 676765106, 676765108, 676766622, 676771816, 676780810, 676781304, 676784608,
676785674, 676785926

Targets with a motif in a conserved element (707):
676707854, 676708114, 676708300, 676708332, 676709032, 676709304, 676709306, 676709312, 676709314, 676709378, 676709528, 676709716, 676709864, 676710004, 676710108, 676710110, 676710690, 676710864, 676711208, 676711322, 676711978, 676711982, 676712252, 676712386, 676712558,
676712662, 676712690, 676712724, 676712734, 676712744, 676712770, 676713170, 676713172, 676713238, 676713530, 676713738, 676713826, 676714174, 676714370, 676714386, 676714670, 676714682, 676715106, 676715270, 676715414, 676715536, 676715624, 676715626, 676715750, 676716270,
676716540, 676716628, 676716644, 676716650, 676716690, 676716704, 676716724, 676716926, 676716948, 676717304, 676717350, 676717450, 676717708, 676717756, 676717786, 676717810, 676717864, 676717950, 676718006, 676718026, 676718070, 676718140, 676718206, 676718254, 676718400,
676719090, 676719124, 676719176, 676719380, 676719410, 676719420, 676719940, 676720558, 676720562, 676720578, 676720740, 676720812, 676720824, 676720832, 676720878, 676720960, 676721186, 676721204, 676721228, 676721324, 676721362, 676721426, 676721474, 676721534, 676721570,
676721698, 676721722, 676722162, 676722186, 676722204, 676722924, 676722926, 676722976, 676723018, 676723102, 676723234, 676723338, 676723352, 676723354, 676723364, 676723384, 676723426, 676723574, 676723628, 676723650, 676723706, 676723734, 676724150, 676724516, 676724546,
676724592, 676724622, 676724624, 676724690, 676724692, 676724706, 676725176, 676725190, 676725330, 676725376, 676725500, 676725570, 676725818, 676725822, 676725892, 676725896, 676726112, 676726114, 676726124, 676726126, 676726216, 676726314, 676726384, 676726392, 676726554,
676726684, 676726786, 676726812, 676726842, 676726862, 676726866, 676726926, 676726940, 676726942, 676726986, 676726998, 676727080, 676727100, 676727144, 676727174, 676727268, 676727270, 676727294, 676727626, 676727918, 676727924, 676727934, 676727964, 676728292, 676728296,
676728338, 676728460, 676728470, 676728476, 676728590, 676729098, 676729128, 676729270, 676729290, 676729418, 676729446, 676729484, 676729502, 676729550, 676729562, 676729564, 676729826, 676729986, 676730170, 676730420, 676730474, 676730658, 676730766, 676730924, 676730978,
676731028, 676731048, 676731068, 676731076, 676731092, 676731106, 676731154, 676731234, 676731256, 676731316, 676731414, 676731450, 676731744, 676731800, 676731806, 676731808, 676732350, 676732374, 676732404, 676732550, 676732586, 676732592, 676732624, 676732984, 676733142,
676733348, 676733514, 676733590, 676733604, 676733716, 676733728, 676734046, 676734076, 676734518, 676734520, 676734582, 676734594, 676734678, 676734732, 676734774, 676734888, 676734896, 676734902, 676735032, 676735048, 676735054, 676735196, 676735628, 676735716, 676735718,
676735832, 676735900, 676736230, 676736606, 676736992, 676737138, 676737316, 676737374, 676737404, 676737544, 676737600, 676737748, 676737750, 676737772, 676737864, 676738040, 676738044, 676738046, 676738050, 676738150, 676738480, 676738682, 676739350, 676739364, 676739372,
676739410, 676739498, 676739556, 676739572, 676739614, 676739698, 676739766, 676740062, 676740140, 676740354, 676740444, 676740460, 676740512, 676740522, 676740554, 676740558, 676740638, 676740676, 676740684, 676741446, 676741458, 676741650, 676741652, 676741686, 676742006,
676742098, 676742100, 676742182, 676742190, 676742310, 676742342, 676742772, 676742818, 676742848, 676742976, 676742988, 676743036, 676743082, 676743104, 676743106, 676743124, 676743302, 676743314, 676743400, 676743462, 676743466, 676743496, 676743510, 676743512, 676743834,
676743836, 676743894, 676743900, 676743916, 676743938, 676743974, 676744092, 676744202, 676744206, 676744248, 676744258, 676744834, 676744930, 676744932, 676745418, 676745430, 676745666, 676745698, 676745716, 676745750, 676745752, 676745754, 676745768, 676745918, 676746114,
676746162, 676746408, 676746556, 676747204, 676747208, 676747230, 676747276, 676747460, 676747528, 676747540, 676747694, 676747708, 676747742, 676748048, 676748230, 676748232, 676748238, 676748480, 676748514, 676748534, 676748900, 676748974, 676749098, 676749204, 676749406,
676749474, 676749490, 676749524, 676749526, 676749856, 676750040, 676750044, 676750622, 676750664, 676750676, 676751100, 676751102, 676751116, 676751274, 676751320, 676751322, 676751504, 676751548, 676751560, 676751634, 676751650, 676751654, 676751812, 676751940, 676752064,
676752074, 676752214, 676752424, 676752446, 676752486, 676752646, 676752650, 676752816, 676752906, 676752916, 676752918, 676752922, 676752928, 676752970, 676753082, 676753292, 676753332, 676753358, 676753404, 676753444, 676753448, 676753450, 676753534, 676753642, 676753672,
676753778, 676754246, 676754250, 676754274, 676754354, 676754360, 676754362, 676754438, 676754440, 676754474, 676754538, 676754540, 676754760, 676754866, 676754868, 676754926, 676754974, 676754976, 676755212, 676755264, 676755266, 676755358, 676755380, 676755782, 676756060,
676756218, 676756238, 676756440, 676756692, 676756694, 676756786, 676756944, 676757126, 676757128, 676757382, 676757436, 676757672, 676757732, 676757950, 676757962, 676758002, 676758354, 676758368, 676758394, 676758496, 676758868, 676759166, 676759208, 676759436, 676759692,
676759714, 676759724, 676759748, 676760288, 676760358, 676760360, 676760364, 676760366, 676760430, 676760522, 676760678, 676760820, 676761266, 676761278, 676761460, 676761822, 676761894, 676762318, 676762330, 676762334, 676763044, 676763088, 676763516, 676763560, 676763676,
676764192, 676764194, 676764260, 676764914, 676764952, 676764960, 676764962, 676764966, 676764990, 676765008, 676765044, 676765088, 676765098, 676765100, 676765190, 676765358, 676765388, 676765392, 676766050, 676766108, 676766200, 676766216, 676766234, 676766420, 676766464,
676766542, 676766620, 676766736, 676766890, 676767176, 676767216, 676767562, 676767658, 676767864, 676768874, 676768984, 676769366, 676769434, 676770072, 676770548, 676771126, 676771692, 676771736, 676771996, 676772150, 676772206, 676772208, 676772240, 676772422, 676772756,
676772812, 676772822, 676773038, 676773246, 676773278, 676773288, 676773312, 676773652, 676773756, 676773916, 676774168, 676774438, 676774580, 676775288, 676776120, 676776280, 676776608, 676776672, 676776714, 676776920, 676776968, 676776998, 676777558, 676777658, 676777676,
676777764, 676777826, 676778134, 676778734, 676778790, 676778900, 676779150, 676779222, 676779302, 676779332, 676779348, 676779398, 676779400, 676779498, 676779588, 676779598, 676779746, 676779906, 676780072, 676780120, 676780122, 676780182, 676780600, 676780668, 676780670,
676780912, 676781040, 676781100, 676781216, 676781654, 676781668, 676781670, 676781766, 676782040, 676782076, 676782194, 676782328, 676782400, 676782432, 676782456, 676782464, 676782640, 676782724, 676783094, 676783140, 676783162, 676783272, 676783280, 676783302, 676783638,
676783696, 676784020, 676784338, 676784638, 676784668, 676784706, 676784714, 676784716, 676785148, 676785214, 676785244, 676785306, 676785310, 676785526, 676785542, 676785670, 676785970, 676786192, 676786250, 676786298, 676786300, 676786342, 676786624, 676786626, 676787426,
676787438, 676787550, 676787722, 676787856, 676787916, 676787942, 676788054, 676788090, 676788094, 676788158, 676788172, 676788194, 676788258, 676788572, 676788616, 676788868, 676788950, 676789060, 676789064, 676789072, 676789110, 676789178, 676789188, 676789206, 676789210,
676789234, 676789320, 676789340, 676789350, 676789354, 676789414, 676789594, 676789670, 676789864, 676789922, 676789988, 676790188, 676790440, 676790482, 676790996, 676791226, 676791504, 676791844, 676792246, 676792418, 676792420, 676792490, 676792636, 676792720, 676792740,
676792746, 676794040, 676794116, 676794188, 676794452, 676794604, 676794666
